EMBL GEMs Yaniella halotolerans DSM 15476: 4 hydroxyphenylacetate catabolism
Organism: Yaniella halotolerans DSM 15476
7 reactions and 5 genes.
The model file names no subsystems; reactions are grouped by the subsystem or pathway that their identifiers have in BiGG, VMH, KEGG or MetaCyc, so a group may be only a fragment of its pathway.

reaction | equation | compartment | EC | gene rule | PMID
HPA3MO: 4 hydroxyphenylacetate 3 monooxygenase nadh | H+ + Nicotinamide adenine dinucleotide - reduced + O2 + 4-Hydroxyphenylacetate → H2O + Nicotinamide adenine dinucleotide + 3-4-Dihydroxyphenylacetate | cytosol | 1.14.14.9 | WP_022869759.1 | -
DHPDO: 3 4 dihydroxyphenylacetate 2 3 dioxygenase | O2 + 3-4-Dihydroxyphenylacetate → H+ + 2-Hydroxy-5-carboxymethylmuconate-Semialdehyde | cytosol | 1.13.11.15 | - | -
CMCMSAD: 4 carboxy 2 hydroxymuconate 6 semialdehyde dehydrogenase | H2O + Nicotinamide adenine dinucleotide + 2-Hydroxy-5-carboxymethylmuconate-Semialdehyde → 2 H+ + Nicotinamide adenine dinucleotide - reduced + 5-Carboxymethyl-2-hydroxymuconate | cytosol | 1.2.1.60 | WP_022869554.1 | -
CMHMI: 5 carboxymethyl 2 hydroxymuconate delta isomerase | 5-Carboxymethyl-2-hydroxymuconate → 5-Carboxy-2-oxohept-3-enedioate | cytosol | 5.3.3.10 | - | -
OPTCCL: 5 carboxy 2 oxohept 3 enedioate decarboxylation | H+ + 5-Carboxy-2-oxohept-3-enedioate → CO2 + 2-Hydroxyhepta-2-4-dienedioate | cytosol | - | WP_022869552.1 | -
2HH24DDH: 2hh24dd hydratase | H2O + 2-Hydroxyhepta-2-4-dienedioate → 4-Hydroxy-2-ketopimelate | cytosol | - | WP_022869569.1 | -
4H2KPILY: 4h2kpi Lyase | 4-Hydroxy-2-ketopimelate → Pyruvate + Succinic semialdehyde | cytosol | 4.1.2.52 | WP_029629193.1 | -

Genes: WP_022869569.1, WP_029629193.1, WP_022869554.1, WP_022869759.1, WP_022869552.1